Valine, leucine and isoleucine degradation in Streptococcus gwangjuensis
Subsystem of 1433513.3 (emmamglass/ProbioticsAndWomensHealth), a genome-scale metabolic model of Streptococcus gwangjuensis. It holds 10 reactions and 3 genes.
The model file names no subsystems; reactions are grouped by the subsystem or pathway that their identifiers have in BiGG, VMH, KEGG or MetaCyc, so a group may be only a fragment of its pathway.
Gene identifiers with a prefix, such as dex:HWD60_13890, appear to be sequence matches in KEGG and can belong to other species.

reaction | equation | compartment | EC | gene rule | PMID
rxn02949_c: (S)-3-Hydroxyisobutyryl-CoA hydro-lyase | Methacrylyl-CoA + H2O ⇌ (S)-3-Hydroxyisobutyryl-CoA | cytosol | 4.2.1.17 | dex:HWD60_13890 | -
rxn35541_c: Enoyl-Coa Hydratase, 3-Hydroxyisovaleryl-Coa Forming | Dimethylacryloyl-CoA + H2O ⇌ 3-Hydroxyisovaleryl-CoA | cytosol | 4.2.1.17 | dex:HWD60_13890 | -
rxn37861_c: Unsaturated Acyl-Coa Hydratase | 2-methyl-3-hydroxy-butyryl-CoA ⇌ Tiglyl-CoA + H2O | cytosol | 4.2.1.17 | dex:HWD60_13890 | -
rxn38055_c: Valine Transaminase | 2-Oxoglutarate + L-Valine ⇌ L-Glutamate + 3-Methyl-2-oxobutanoate | cytosol | 2.6.1.42, 2.6.1.6 | sgw:D7D53_02865 | -
rxn38053_c: Isoleucine Transaminase | L-Isoleucine + 2-Oxoglutarate ⇌ L-Glutamate + 3MOP | cytosol | 2.6.1.42 | sgw:D7D53_02865 | -
rxn38054_c: BRANCHED-CHAINAMINOTRANSFERLEU-RXN | L-Leucine + 2-Oxoglutarate ⇌ L-Glutamate + 4MOP | cytosol | 2.6.1.42, 2.6.1.6, 2.6.1.67 | sgw:D7D53_02865 | -
rxn35554_c: 3-methyl-2-oxobutanoate dehydrogenase, 4-Methyl-2-oxopentanoate transforming | 4MOP + TPP + H+ ⇌ 3-Methyl-1-hydroxybutyl-TPP + CO2 | cytosol | 1.2.4.4 | ara:Arad_3395 | -
rxn35553_c: 3-methyl-2-oxobutanoate dehydrogenase, 3-Methyl-2-oxopentanoate transforming | 3MOP + TPP + H+ ⇌ 2-Methyl-1-hydroxybutyl-TPP + CO2 | cytosol | 1.2.4.4 | ara:Arad_3395 | -
rxn35549_c: 3-methyl-2-oxobutanoate dehydrogenase | TPP + H+ + 3-Methyl-2-oxobutanoate ⇌ CO2 + 2-Methyl-1-hydroxypropyl-TPP | cytosol | 1.2.4.4 | ara:Arad_3395 | -
rxn35551_c: 3-methyl-2-oxobutanoate dehydrogenase, 2-Methyl-1-hydroxypropyl-ThPP transforming | 2-Methyl-1-hydroxypropyl-TPP + Lipoamide ⇌ TPP + S-(2-Methylpropionyl)-dihydrolipoamide | cytosol | 1.2.4.4 | ara:Arad_3395 | -

Genes: ara:Arad_3395, dex:HWD60_13890, sgw:D7D53_02865